Pathway: RNA polymerase - Arcobacter acticola
KEGG pathway paco03020
Organism: Arcobacter acticola (Prokaryotes > Bacteria > Campylobacterota > Arcobacter)
Genes are placed on KEGG's reference pathway by orthology. The organism may not use every step.
Class: Genetic Information Processing > Transcription

Genes
  rpoB (AACT_2530): DNA-directed RNA polymerase, beta subunit [K03043; EC 2.7.7.6]
  rpoC (AACT_2529): DNA-directed RNA polymerase, beta' subunit [K03046; EC 2.7.7.6]
  rpoA (AACT_1797): DNA-directed RNA polymerase, alpha subunit [K03040; EC 2.7.7.6]
  rpoZ (AACT_0921): DNA-directed RNA polymerase, omega subunit [K03060; EC 2.7.7.6]
